Pathway: Biosynthesis of enediyne antibiotics - Mycobacterium shottsii
KEGG pathway msho01059
Organism: Mycobacterium shottsii (Prokaryotes > Bacteria > Actinomycetota > Mycobacterium)
The steps and any description are KEGG's general ones. This genome's genes are matched to them by orthology.
Class: Metabolism > Metabolism of terpenoids and polyketides

Enediyne natural products are potent antitumor antibiotics produced by a variety of Actinomycetes. Enediyne has a unique structure consisting of three building blocks: aromatic, sugar and enediyne core. The enediyne core contains two acetylenic groups conjugated to a double bond in a 9- or 10-membered ring, and it is synthesized by an iterative type I polyketide synthase and other tailoring proteins. The 10-membered enediyne such as calicheamicin also contains an allylic trisulfide group, which acts as a trigger for diradical formation. This diagram shows the biosynthesis of C-1027, maduropeptin, neocarzinostatin, kedarcidin and calicheamicin. Some aromatic moieties are synthesized via iterative type I polyketide synthases, and others are derived from chorismate and aromatic amino acids such as tyrosine and azatyrosine. Finally, the aromatic and sugar building blocks are attached to the enediyne core by acyltransferases, condensation enzymes and glucosyltransferases.

## Genes
MSHO_47250: hypothetical protein [K21159]

## Compounds on the reference map, across all species
L-Tyrosine; Malonyl-CoA; Chorismate; D-Mannose 1-phosphate; 6-Methylsalicylate; C-1027 Chromophore; Aromatized C-1027 chromophore; dTDP-4-dimethylamino-4,6-dideoxy-5-C-methyl-D-allose; 3,4-Dihydro-7-methoxy-2-methylene-3-oxo-2H-1,4-benzoxazine-5-carbonyl-CoA; (S)-3-Chloro-4,5-dihydroxy-beta-phenylalanyl-[pcp]; 3,4-Dihydro-7-methoxy-2-methylene-3-oxo-2H-1,4-benzoxazine-5-carboxylic acid; Calicheamicin gamma(1)I; Neocarzinostatin chromophore; 2-Amino-2-deoxyisochorismate; 3-(1-Carboxyvinyloxy)anthranilate; (S)-3-Chloro-beta-tyrosyl-[pcp]; 2-Hydroxy-7-methoxy-5-methyl-1-naphthoate; 2-Hydroxy-7-methoxy-5-methyl-1-naphthoyl-CoA; 2-Hydroxy-5-methyl-1-naphthoate; 2,7-Dihydroxy-5-methyl-1-naphthoate; Maduropeptin chromophore; Kedarcidin chromophore; 3,4-Dihydro-2-methylene-3-oxo-2H-1,4-benzoxazine-5-carboxylate; 3,4-Dihydro-7-hydroxy-2-methylene-3-oxo-2H-1,4-benzoxazine-5-carboxylate; (S)-beta-Tyrosine; (S)-beta-Tyrosyl-[pcp]; 3-(4-Hydroxyphenyl)-3-oxopropanoyl-[pcp]; 6-Methylsalicylyl-CoA; 3,6-Dimethylsalicylyl-CoA; NDP-D-mannose; NDP-4-oxo-6-deoxy-D-mannose; NDP-2,6-dideoxy-D-glycero-hex-2-enos-4-ulose; NDP-2-amino-4-oxo-2,6-dideoxy-D-galactose; NDP-2-amino-2,6-dideoxy-D-galactose; NDP-2-methylamino-2,6-dideoxy-D-galactose; 3,6,8-Trihydroxy-2-naphthoate; 3,6,7,8-Tetrahydroxy-2-naphthoate; 3-Hydroxy-6,7,8-trimethoxy-2-naphthoate; 3-Hydroxy-7,8-dimethoxy-6-isopropoxy-2-naphthoate; 3-Hydroxy-7,8-dimethoxy-6-isopropoxy-2-naphthoyl-CoA; Azatyrosine; (R)-2-Aza-beta-tyrosine; (R)-2-Aza-beta-tyrosyl-[pcp]; (R)-2-Aza-3-chloro-beta-tyrosyl-[pcp]; Calicheamicinone; Calicheamicin T0; 4-Deoxy-4-thio-alpha-D-digitoxosyl-calicheamicin T0; Calicheamicin PsAg; Calicheamicin alpha1(I); Calicheamicin alpha3(I); Orsellinate-[acp]; 2-Methoxyorsellinate-[acp]; 5-Iodo-2-methoxyorsellinate-[acp]; 3-Hydroxy-5-iodo-2-methoxyorsellinate-[acp]; 5-Iodo-2,3-dimethoxyorsellinate-[acp]; dTDP-4-hydroxyamino-4,6-dideoxy-alpha-D-glucose; dTDP-4-deoxy-4-thio-alpha-D-digitoxose; dTDP-3-O-methyl-beta-L-rhamnose; dTDP-4-ethylamino-3-O-methyl-2,4-dideoxy-L-threo-pentopyranose; 3-Hydroxyhexadeca-4,6,8,10,12,14-hexaenoyl-[acp]; 1,3,5,7,9,11,13-Pentadecaheptaene; 3-(2-Chloro-3-hydroxy-4-methoxyphenyl)-3-hydroxypropanoyl-[pcp]; dTDP-madurosamine

## Related pathways
Phenylalanine, tyrosine and tryptophan biosynthesis; Polyketide sugar unit biosynthesis; Pyruvate metabolism
